# OPUNC07G24180 targets (part 3 of 7)

Organism: Oryza punctata
Source: PlantRegMap
Method: promoter scan with the factor's binding motif, no further support

Genes with the motif in their promoter, continued:
OPUNC03G24680, OPUNC05G14760, OPUNC12G16580, OPUNC05G17750, OPUNC02G05050, OPUNC01G07240, OPUNC01G30920, OPUNC07G10790, OPUNC06G06540, OPUNC04G05210, OPUNC05G10730, OPUNC08G05770, OPUNC11G18530, OPUNC09G09850, OPUNC11G09750, OPUNC10G03470, OPUNC08G20550, OPUNC05G09380, OPUNC02G05090, OPUNC08G02000, OPUNC03G24580, OPUNC08G17710, OPUNC07G03280, MED6, OPUNC03G35210,
OPUNC11G01350, OPUNC06G19510, OPUNC09G07980, OPUNC07G01900, OPUNC09G12540, OPUNC03G32170, OPUNC06G24380, OPUNC10G11720, OPUNC10G01860, OPUNC01G05890, OPUNC10G07690, OPUNC03G35350, OPUNC03G10430, OPUNC05G11300, OPUNC05G10780, OPUNC04G04390, OPUNC05G11730, OPUNC02G06150, OPUNC09G18220, OPUNC05G19370, OPUNC07G19870, OPUNC07G04960, OPUNC10G12110, OPUNC02G18890, OPUNC04G08450,
OPUNC11G13050, OPUNC02G17040, OPUNC02G25220, OPUNC05G01990, OPUNC03G17220, OPUNC04G11450, OPUNC03G25180, OPUNC01G21520, OPUNC09G13780, OPUNC03G13320, OPUNC09G11400, OPUNC01G06020, OPUNC07G22400, OPUNC05G22390, OPUNC07G12200, OPUNC01G26940, OPUNC04G24400, OPUNC06G11180, OPUNC01G12910, OPUNC07G07370, OPUNC01G42350, OPUNC02G08350, OPUNC01G08730, OPUNC11G11910, OPUNC01G40810,
OPUNC03G24670, OPUNC03G34090, OPUNC06G07440, OPUNC05G05530, OPUNC07G18740, OPUNC06G21170, OPUNC07G01980, OPUNC03G06140, OPUNC12G14620, OPUNC11G06360, OPUNC06G24660, OPUNC07G15530, OPUNC03G08390, OPUNC11G09230, OPUNC12G06100, OPUNC06G06880, OPUNC09G03340, OPUNC02G34850, OPUNC06G09470, OPUNC08G07020, OPUNC11G03410, OPUNC07G15560, OPUNC04G01030, OPUNC07G21630, OPUNC07G11640,
OPUNC08G13280, OPUNC02G00920, OPUNC01G12720, OPUNC11G06880, OPUNC06G10270, OPUNC04G21930, OPUNC09G04650, OPUNC02G29790, OPUNC07G03920, OPUNC05G16430, OPUNC08G02580, OPUNC02G04520, OPUNC06G16460, OPUNC12G16610, OPUNC05G16910, OPUNC03G27850, OPUNC10G12710, OPUNC05G14210, OPUNC03G19080, OPUNC08G09780, OPUNC02G23230, OPUNC07G18030, OPUNC03G05550, OPUNC11G09910, OPUNC08G18210,
OPUNC10G02330, OPUNC09G02190, OPUNC04G21490, OPUNC01G26950, OPUNC08G02970, OPUNC06G16790, OPUNC03G00500, OPUNC04G17270, OPUNC01G15090, OPUNC08G14280, OPUNC06G18290, OPUNC06G21240, EPlOPUG00000003991, OPUNC05G11140, OPUNC01G26070, OPUNC11G06140, OPUNC03G02580, OPUNC11G00090, OPUNC05G06190, OPUNC05G20950, OPUNC02G21100, OPUNC03G35100, OPUNC12G04050, OPUNC03G08330, OPUNC08G13470,
OPUNC05G11960, OPUNC02G23070, OPUNC05G12390, OPUNC01G28870, OPUNC08G06220, OPUNC07G02680, OPUNC11G06640, OPUNC05G05980, OPUNC05G17610, OPUNC05G22710, OPUNC10G14910, OPUNC02G26720, OPUNC01G29130, OPUNC08G21990, OPUNC12G17020, OPUNC05G18180, OPUNC09G16420, OPUNC05G12920, OPUNC07G03990, OPUNC04G20910, OPUNC09G12610, OPUNC02G14250, OPUNC08G10910, OPUNC07G16840, OPUNC07G03460,
OPUNC07G19250, OPUNC09G08270, OPUNC09G13720, OPUNC02G23200, OPUNC06G04460, OPUNC07G03080, OPUNC07G20350, OPUNC07G22140, OPUNC10G09880, OPUNC04G25530, OPUNC05G21560, OPUNC06G19950, OPUNC03G17480, OPUNC01G23480, OPUNC02G35190, OPUNC09G00390, OPUNC03G16380, OPUNC04G27060, OPUNC02G04360, OPUNC01G31690, OPUNC08G18750, OPUNC02G02190, OPUNC02G23580, OPUNC07G10620, OPUNC06G10590,
OPUNC03G34370, OPUNC08G04380, OPUNC06G19470, OPUNC04G15920, OPUNC03G05560, OPUNC06G22750, OPUNC01G04630, OPUNC12G11830, OPUNC03G19720, OPUNC04G27650, OPUNC03G31130, OPUNC06G20490, OPUNC03G03260, OPUNC10G00190, OPUNC12G05090, OPUNC03G01030, OPUNC03G37120, OPUNC07G14130, OPUNC01G36450, OPUNC08G06540, OPUNC12G17730, OPUNC07G06070, OPUNC09G15570, OPUNC03G38200, OPUNC07G13460,
OPUNC01G43030, OPUNC03G10130, OPUNC12G14640, OPUNC11G17570, OPUNC06G25070, OPUNC09G00790, OPUNC03G32750, OPUNC11G00610, OPUNC07G03740, OPUNC07G21710, OPUNC12G09320, OPUNC03G34500, OPUNC01G40250, OPUNC03G32760, OPUNC01G05120, OPUNC07G12930, OPUNC10G16200, OPUNC10G07780, OPUNC01G12830, OPUNC09G15200, OPUNC04G00540, OPUNC03G31070, OPUNC01G05050, OPUNC06G02710, OPUNC02G26460,
OPUNC06G12400, OPUNC09G08210, OPUNC02G04690, OPUNC05G12600, OPUNC04G26510, OPUNC07G08820, OPUNC10G12730, OPUNC08G00860, OPUNC07G17370, OPUNC09G05610, OPUNC08G04180, OPUNC07G02100, OPUNC05G10120, OPUNC05G14160, OPUNC04G05160, OPUNC03G20430, OPUNC07G18280, OPUNC11G08490, OPUNC06G15610, EPlOPUG00000000377, OPUNC08G06810, OPUNC10G15660, OPUNC02G20200, OPUNC09G02540, OPUNC02G09810,
OPUNC05G19560, OPUNC05G24340, OPUNC01G42120, OPUNC02G11190, OPUNC03G32730, OPUNC08G07600, OPUNC01G15440, OPUNC07G10970, OPUNC02G14100, OPUNC10G16510, OPUNC10G05840, OPUNC03G07730, OPUNC07G25180, OPUNC07G22220, OPUNC06G13980, OPUNC02G10340, OPUNC03G35370, OPUNC12G10060, OPUNC09G01930, OPUNC03G09210, OPUNC10G09930, OPUNC02G03770, EPlOPUG00000001389, OPUNC09G15470, OPUNC01G02030,
OPUNC04G22900, OPUNC04G08930, OPUNC07G07750, OPUNC01G14780, OPUNC05G16660, OPUNC09G05820, OPUNC08G11420, OPUNC08G21840, OPUNC01G43750, OPUNC08G14080, OPUNC05G03320, OPUNC12G09130, OPUNC11G03990, OPUNC02G35660, OPUNC08G06450, OPUNC10G10580, OPUNC03G37510, OPUNC11G14280, OPUNC08G16450, OPUNC12G13430, OPUNC06G20150, OPUNC02G19220, OPUNC06G15720, OPUNC04G28340, OPUNC06G08900,
OPUNC03G12220, OPUNC02G03780, OPUNC06G25020, OPUNC05G23830, OPUNC03G10970, OPUNC04G15080, OPUNC02G28460, OPUNC05G10260, OPUNC01G25300, OPUNC09G16630, OPUNC04G07510, OPUNC02G06720, OPUNC09G00170, OPUNC01G39680, OPUNC05G13900, OPUNC11G07630, OPUNC04G23490, OPUNC01G40160, OPUNC05G14860, EPlOPUG00000002971, OPUNC07G23440, OPUNC01G25420, OPUNC08G00690, OPUNC02G01040, EPlOPUG00000002507,
OPUNC02G01290, OPUNC09G16570, OPUNC03G15860, OPUNC01G16790, OPUNC02G25890, EPlOPUG00000004532, OPUNC03G31120, OPUNC01G41370, OPUNC09G17280, OPUNC05G14260, OPUNC07G10500, OPUNC01G42300, OPUNC08G18240, OPUNC08G14410, OPUNC03G02150, OPUNC06G04310, OPUNC01G41100, OPUNC06G22260, EPlOPUG00000004965, OPUNC03G31830, OPUNC11G15150, OPUNC11G03940, OPUNC12G09930, OPUNC07G04300, OPUNC07G21430,
OPUNC12G06740, OPUNC05G03390, OPUNC04G27710, OPUNC01G44610, OPUNC04G06820, OPUNC01G41670, OPUNC04G13680, OPUNC10G17690, OPUNC07G06730, OPUNC01G14980, OPUNC03G29530, OPUNC02G33000, OPUNC05G16970, OPUNC07G22920, OPUNC10G07440, OPUNC10G12170, OPUNC02G33660, OPUNC03G05860, OPUNC02G28730, EPlOPUG00000001611, EPlOPUG00000005063, OPUNC05G02900, OPUNC06G22410, OPUNC03G36440, OPUNC03G19110,
OPUNC05G25080, OPUNC01G07730, OPUNC10G13520, OPUNC02G09170, OPUNC06G05850, OPUNC02G08120, OPUNC02G03020, OPUNC09G11010, OPUNC08G18170, OPUNC07G13670, OPUNC07G18840, OPUNC01G42600, OPUNC06G24590, EPlOPUG00000004662, OPUNC08G08950, OPUNC06G08440, OPUNC08G21020, OPUNC08G18060, OPUNC12G01920, OPUNC03G04030, OPUNC02G27590, OPUNC02G19520, OPUNC01G19890, EPlOPUG00000000442, OPUNC02G10920,
OPUNC06G12070, OPUNC04G07870, OPUNC06G17950, OPUNC06G20560, OPUNC04G20700, OPUNC11G15370, OPUNC07G11070, OPUNC03G35600, OPUNC03G38250, OPUNC09G10030, OPUNC06G21110, OPUNC03G28990, OPUNC08G17980, OPUNC04G06930, OPUNC06G01500, OPUNC06G01690, OPUNC01G26190, OPUNC03G07690, OPUNC02G10850, OPUNC11G04890, OPUNC01G05070, OPUNC01G36410, OPUNC01G13910, EPlOPUG00000000741, OPUNC03G28130,
OPUNC02G01580, OPUNC05G03050, OPUNC06G19490, OPUNC02G00780, OPUNC05G16340, OPUNC05G16120, OPUNC10G13020, OPUNC11G04160, OPUNC12G06190, OPUNC10G11270, OPUNC01G27670, OPUNC11G13000, EPlOPUG00000000625, OPUNC08G03150, OPUNC01G25320, OPUNC05G06100, OPUNC02G07790, OPUNC03G13730, OPUNC07G17990, EPlOPUG00000001156, OPUNC06G17940, OPUNC05G05070, OPUNC03G11740, OPUNC11G01950, OPUNC01G34400,
OPUNC10G12090, OPUNC04G14380, OPUNC12G12340, OPUNC12G00940, OPUNC03G38110, OPUNC06G25150, OPUNC02G28190, OPUNC03G31600, OPUNC06G23650, OPUNC03G29150, OPUNC03G23360, OPUNC01G41850, OPUNC01G08970, OPUNC02G25930, OPUNC08G09360, OPUNC01G02720, OPUNC05G03220, OPUNC06G03570, OPUNC07G18310, OPUNC02G22160, OPUNC04G16570, OPUNC10G11500, EPlOPUG00000004138, OPUNC01G28720, OPUNC06G09600,
OPUNC06G11530, OPUNC06G07080, OPUNC02G23130, OPUNC11G03310, OPUNC03G09530, OPUNC01G05220, OPUNC03G14050, OPUNC01G07120, OPUNC04G11360, OPUNC03G02090, OPUNC01G44390, EPlOPUG00000002440, OPUNC03G23630, OPUNC03G37700, OPUNC09G04570, OPUNC06G22660, OPUNC09G14270, OPUNC05G04770, OPUNC08G06170, OPUNC01G18760, OPUNC05G10030, OPUNC07G13040, OPUNC11G01250, OPUNC03G04340, OPUNC06G05510,
OPUNC05G25330, OPUNC03G02170, OPUNC06G23910, OPUNC07G12950, OPUNC04G14880, OPUNC02G01630, OPUNC01G04840, OPUNC04G02040, OPUNC08G17240, OPUNC09G07390, OPUNC02G03350, OPUNC08G17440, OPUNC03G01780, OPUNC07G20940, OPUNC01G31720, OPUNC09G02550, OPUNC12G17460, OPUNC07G15990, OPUNC08G20000, OPUNC01G37890, OPUNC03G08150, OPUNC12G17320, OPUNC01G16220, OPUNC08G05720, OPUNC12G16090,
OPUNC03G34750, OPUNC08G16300, OPUNC05G05350, OPUNC06G20630, OPUNC02G33700, OPUNC03G03900, OPUNC08G21400, OPUNC10G15250, OPUNC01G40220, OPUNC10G08070, OPUNC09G17270, OPUNC12G09330, OPUNC02G20100, OPUNC07G21500, OPUNC01G25930, OPUNC08G16510, OPUNC09G18270, OPUNC08G06260, OPUNC03G36330, OPUNC10G01030, OPUNC02G26420, OPUNC02G02320, OPUNC03G35920, OPUNC11G13820, OPUNC09G02920,
OPUNC01G27530, OPUNC09G02690, OPUNC07G05180, OPUNC08G18110, OPUNC02G12640, OPUNC12G14710, OPUNC01G19840, OPUNC09G11660, OPUNC08G21110, OPUNC10G03630, OPUNC12G01160, OPUNC03G18960, OPUNC06G16270, OPUNC03G22770, EPlOPUG00000004656, OPUNC06G08940, OPUNC07G25700, OPUNC04G01580, OPUNC05G15780, OPUNC08G12540, OPUNC08G08300, OPUNC09G18150, OPUNC12G06780, OPUNC07G05840, OPUNC10G05510,
OPUNC05G07180, OPUNC09G05620, OPUNC05G18850, OPUNC02G01790, OPUNC11G13400, OPUNC11G15990, OPUNC04G23460, OPUNC01G43540, OPUNC07G13170, OPUNC03G37880, OPUNC02G03340, OPUNC05G02200, OPUNC07G21470, OPUNC01G44010, EPlOPUG00000001659, OPUNC01G24100, OPUNC05G05930, OPUNC06G19370, OPUNC08G12620, OPUNC11G12630, OPUNC11G04200, OPUNC03G06560, OPUNC07G08360, OPUNC11G13170, OPUNC04G22800,
OPUNC08G08590, OPUNC02G02760, OPUNC07G07290, OPUNC01G19350, OPUNC10G17620, OPUNC03G13180, OPUNC10G02470, OPUNC10G14030, OPUNC03G17020, OPUNC01G10740, OPUNC06G08460, OPUNC03G28760, OPUNC03G36680, OPUNC01G17990, OPUNC03G23850, OPUNC11G13440, OPUNC12G13860, EPlOPUG00000002863, OPUNC01G32680, OPUNC02G14230, OPUNC02G06890, OPUNC07G20020, OPUNC08G00900, OPUNC08G00730, OPUNC01G40510,
OPUNC11G19690, OPUNC08G15980, OPUNC02G04550, OPUNC11G15300, OPUNC02G10460, OPUNC02G17830, OPUNC07G01520, EPlOPUG00000000378, OPUNC10G11280, OPUNC12G05370, OPUNC03G27820, EPlOPUG00000001637, OPUNC09G14930, OPUNC03G25160, OPUNC02G25840, OPUNC04G11960, OPUNC03G14210, OPUNC05G14910, OPUNC11G03440, EPlOPUG00000003807, OPUNC06G05900, OPUNC02G25440, OPUNC08G09100, OPUNC04G11870, OPUNC03G34230,
OPUNC06G02620, OPUNC06G06130, OPUNC05G06850, OPUNC08G19500, OPUNC08G16550, OPUNC04G07530, OPUNC12G02460, OPUNC06G07590, OPUNC05G19250, OPUNC12G10290, OPUNC07G08570, OPUNC04G15370, OPUNC12G00820, OPUNC02G27420, OPUNC10G08280, OPUNC02G27670, OPUNC09G08960, OPUNC11G07440, OPUNC08G06890, OPUNC08G21830, OPUNC02G15290, OPUNC01G06390, OPUNC11G19350, OPUNC03G26100, OPUNC01G11560,
OPUNC01G42150, OPUNC09G00800, OPUNC02G05200, OPUNC03G36420, OPUNC12G12620, OPUNC01G10110, OPUNC10G03120, OPUNC01G02690, OPUNC02G18410, OPUNC09G15010, OPUNC08G20930, OPUNC10G11390, OPUNC03G17860, OPUNC07G08980, OPUNC01G36180, OPUNC02G34330, OPUNC11G01770, OPUNC02G11210, OPUNC02G02330, OPUNC09G16450, OPUNC05G20490, OPUNC08G06670, OPUNC06G16400, OPUNC07G06900, OPUNC08G00200,
OPUNC12G16640, OPUNC03G34760, OPUNC12G09070, OPUNC07G22050, OPUNC11G02870, OPUNC01G15530, OPUNC10G13190, OPUNC07G08000, OPUNC02G07880, OPUNC01G38470, OPUNC07G17290, OPUNC04G10890, OPUNC04G00820, OPUNC01G12070, OPUNC04G07970, OPUNC07G06270, OPUNC11G03360, OPUNC05G16990, OPUNC07G20060, OPUNC01G43590, OPUNC07G07920, OPUNC04G24310, OPUNC09G07440, OPUNC01G22510, OPUNC01G05960,
OPUNC07G01490, OPUNC01G43820, OPUNC05G14060, OPUNC01G34630, OPUNC02G35090, OPUNC03G34680, OPUNC11G16240, OPUNC01G27830, OPUNC05G10710, OPUNC02G27570, OPUNC09G06810, EPlOPUG00000000992, OPUNC04G11250, OPUNC03G22680, OPUNC12G08630, OPUNC03G23120, OPUNC03G16150, OPUNC11G00780, OPUNC02G04980, OPUNC07G10430, OPUNC02G24680, OPUNC06G09830, OPUNC11G02620, OPUNC01G00540, OPUNC12G16970,
OPUNC04G09510, OPUNC08G02910, OPUNC01G38400, OPUNC07G04820, OPUNC03G05440, OPUNC05G22780, OPUNC02G04370, OPUNC11G12680, OPUNC07G16870, OPUNC04G14810, OPUNC03G06040, OPUNC10G14540, OPUNC07G20110, OPUNC07G11660, OPUNC03G38960, OPUNC06G22510, OPUNC09G13910, OPUNC02G27960, OPUNC11G07740, OPUNC04G13120, OPUNC06G11070, OPUNC04G07310, OPUNC11G03390, OPUNC02G32180, OPUNC04G03010,
OPUNC05G12540, OPUNC02G19650, OPUNC07G02220, OPUNC04G05270, OPUNC12G15740, OPUNC07G00670, OPUNC12G11250, OPUNC11G05940, OPUNC12G10490, OPUNC03G25940, OPUNC01G27690, OPUNC12G11810, OPUNC03G01740, OPUNC07G03040, OPUNC02G24380, OPUNC07G02810, OPUNC03G17400, OPUNC10G16860, OPUNC12G11880, OPUNC02G20260, OPUNC05G14310, OPUNC10G02670, OPUNC01G19260, OPUNC12G07500, OPUNC12G07850,
OPUNC01G32080, OPUNC11G13550, OPUNC12G14000, OPUNC02G19390, OPUNC01G01570, OPUNC02G09470, OPUNC04G18170, OPUNC02G09440, OPUNC03G33170, OPUNC01G12170, OPUNC12G14340, OPUNC05G09750, OPUNC04G14970, OPUNC07G01760, OPUNC10G04080, OPUNC01G39940, OPUNC01G08250, OPUNC02G33500, OPUNC05G22890, OPUNC05G23720, OPUNC12G14120, OPUNC11G07920, OPUNC10G08120, OPUNC03G24380, OPUNC09G12460,
OPUNC07G21480, OPUNC12G17140, OPUNC03G03430, OPUNC03G34860, EPlOPUG00000004246, OPUNC01G41450, OPUNC05G05460, OPUNC10G00780, OPUNC04G23970, OPUNC12G01630, OPUNC04G15870, OPUNC01G10250, OPUNC01G40080, EPlOPUG00000005201, OPUNC03G34170, OPUNC03G13160, EPlOPUG00000000567, EPlOPUG00000003369, OPUNC01G34950, OPUNC03G17310, OPUNC12G11970, OPUNC03G04570, OPUNC02G08730, OPUNC01G12870, OPUNC03G01080,
OPUNC10G05660, OPUNC03G13340, OPUNC09G08880, OPUNC02G04230, OPUNC01G05150, OPUNC10G14180, OPUNC03G34330, OPUNC06G05060, OPUNC05G02220, OPUNC06G06300, OPUNC09G07540, OPUNC02G09490, OPUNC03G18290, OPUNC04G13990, OPUNC01G02100, OPUNC03G18120, OPUNC05G02930, OPUNC04G22770, OPUNC07G03660, EPlOPUG00000003123, OPUNC02G01230, OPUNC04G00790, OPUNC06G24220, OPUNC03G14320, OPUNC01G38460,
OPUNC01G44540, OPUNC08G03270, OPUNC08G09980, EPlOPUG00000004987, OPUNC07G25080, MCM7, OPUNC04G16460, OPUNC07G09960, OPUNC07G07530, EPlOPUG00000001437, OPUNC02G02990, OPUNC11G08100, OPUNC03G33510, OPUNC05G13200, OPUNC10G02860, OPUNC04G03030, OPUNC02G31100, EPlOPUG00000003514, OPUNC03G30820, OPUNC12G01140, OPUNC09G15150, OPUNC10G09050, OPUNC09G09050, OPUNC07G13940, OPUNC03G36960,
OPUNC11G16440, OPUNC06G05870, OPUNC12G13250, OPUNC03G32300, OPUNC10G11060, OPUNC07G23480, OPUNC07G22970, OPUNC03G37080, OPUNC07G07930, OPUNC02G08060, EPlOPUG00000003973, OPUNC06G01480, OPUNC12G11480, OPUNC04G13670, OPUNC04G25050, OPUNC04G04220, OPUNC03G22710, OPUNC05G15520, OPUNC08G01170, OPUNC01G10540, OPUNC03G17330, OPUNC06G08120, OPUNC05G16950, OPUNC06G05100, OPUNC04G19140,
OPUNC03G38410, OPUNC08G15560, OPUNC11G15460, OPUNC07G17540, OPUNC06G14220, OPUNC02G34290, OPUNC03G17940, OPUNC10G11780, OPUNC01G34030, OPUNC01G12540, OPUNC02G24930, OPUNC05G20880, OPUNC06G15790, OPUNC10G16990, OPUNC02G20290, OPUNC05G13930, OPUNC11G17130, OPUNC07G00810, OPUNC01G36710, OPUNC04G04470, OPUNC01G33210, OPUNC12G02120, OPUNC09G13830, OPUNC08G00300, OPUNC06G16000,
OPUNC09G16520, OPUNC03G24630, EPlOPUG00000004822, OPUNC04G21830, OPUNC06G03030, OPUNC03G29400, OPUNC10G07800, EPlOPUG00000000643, OPUNC07G09730, OPUNC07G10840, OPUNC10G17350, OPUNC05G14270, OPUNC09G13840, OPUNC02G06670, OPUNC01G41330, OPUNC06G24190, OPUNC04G10990, OPUNC08G02090, OPUNC07G16090, OPUNC06G03470, OPUNC10G03050, OPUNC01G01060, OPUNC02G34720, OPUNC03G26490, OPUNC09G17250,
OPUNC08G09880, OPUNC03G37130, OPUNC02G34760, EPlOPUG00000002583, OPUNC03G31260, OPUNC08G13500, OPUNC12G07000, OPUNC05G12630, OPUNC02G17470, OPUNC01G08470, OPUNC10G17900, OPUNC01G22910, OPUNC07G21640, OPUNC05G25140, OPUNC08G05940, OPUNC07G07950, OPUNC03G12000, OPUNC04G26370, OPUNC01G00630, OPUNC09G02460, OPUNC05G17280, OPUNC03G09450, OPUNC09G10140, OPUNC06G21540, OPUNC07G04130,
OPUNC12G00560, OPUNC05G19170, OPUNC02G06500, OPUNC02G35220, OPUNC01G11040, OPUNC04G18530, OPUNC01G13840, OPUNC08G18200, OPUNC10G05300, OPUNC08G14920, EPlOPUG00000004247, OPUNC02G34640, OPUNC03G01330, OPUNC11G02120, OPUNC12G09480, OPUNC01G38060, OPUNC04G04350, OPUNC10G00800, OPUNC01G43510, OPUNC03G05650, OPUNC01G22220, OPUNC02G24190, OPUNC04G03380, OPUNC09G11830, OPUNC05G24580,
OPUNC05G21840, OPUNC05G21670, OPUNC11G03270, OPUNC05G04530, OPUNC09G06250, OPUNC11G14040, OPUNC04G09680, OPUNC12G10250, OPUNC07G13660, OPUNC11G03090, OPUNC12G15730, OPUNC01G27870, OPUNC01G10830, OPUNC03G15200, OPUNC03G31390, OPUNC01G08690, OPUNC08G13990, OPUNC01G05330, OPUNC06G12040, OPUNC07G19260, OPUNC03G25960, OPUNC03G01530, OPUNC03G29940, OPUNC05G16940, OPUNC03G31990,
OPUNC04G05740, OPUNC03G23280, OPUNC01G01740, OPUNC03G24970, OPUNC04G01570, OPUNC05G14940, OPUNC02G15040, OPUNC02G09620, OPUNC08G07990, OPUNC01G23310, OPUNC05G07710, OPUNC03G15380, OPUNC04G25130, OPUNC08G13240, OPUNC06G21000, OPUNC11G16580, OPUNC01G07420, OPUNC07G10070, OPUNC12G12380, OPUNC07G02730, OPUNC03G16360, OPUNC09G15210, OPUNC01G27880, OPUNC05G15180, OPUNC04G20620,
OPUNC04G08170, OPUNC07G17110, OPUNC01G28890, OPUNC12G11050, OPUNC06G17790, OPUNC12G13120, OPUNC11G08770, OPUNC01G33710, OPUNC11G12490, OPUNC04G06130, OPUNC02G15600, OPUNC06G00510, OPUNC06G25540, OPUNC01G36070, OPUNC02G02800, OPUNC02G04930, OPUNC02G26850, OPUNC03G35360, OPUNC10G15210, OPUNC11G00140, OPUNC04G28410, OPUNC04G26200, OPUNC01G35620, OPUNC10G13830, OPUNC02G23180,
OPUNC07G16260, OPUNC04G24660, OPUNC04G22910, OPUNC05G04700, OPUNC10G09760, OPUNC03G10820, OPUNC08G19860, OPUNC12G17040, OPUNC08G14320, OPUNC04G17290, OPUNC03G18790, OPUNC05G16830, OPUNC08G00640, OPUNC02G19720, OPUNC12G06510, OPUNC06G13280, OPUNC10G01170, OPUNC06G24640, OPUNC06G19640, OPUNC07G09530, OPUNC04G21230, OPUNC11G15770, OPUNC01G36190, OPUNC10G09800, OPUNC11G01070,
OPUNC04G21190, OPUNC06G21070, OPUNC12G14690, OPUNC03G33050, OPUNC01G41020, OPUNC10G14170, OPUNC06G21700, OPUNC01G06560, OPUNC01G02990, OPUNC05G17870, OPUNC04G26070, OPUNC07G04200, OPUNC09G17220, OPUNC03G16260, OPUNC02G33050, OPUNC02G17660, OPUNC07G00490, OPUNC04G07810, OPUNC06G05960, OPUNC12G18340, OPUNC06G04060, OPUNC07G11860, OPUNC02G17370, OPUNC02G33650, OPUNC03G03450,
OPUNC03G32860, OPUNC12G14570, EPlOPUG00000004889, OPUNC02G32600, OPUNC07G04020, OPUNC05G16980, OPUNC12G15440, EPlOPUG00000003295, OPUNC11G04650, OPUNC06G24050, OPUNC08G18570, OPUNC01G03660, OPUNC12G08420, OPUNC05G10310, OPUNC08G14200, OPUNC02G06100, OPUNC11G10620, OPUNC02G23020, OPUNC01G26520, OPUNC04G25830, OPUNC01G39250, OPUNC03G16290, OPUNC03G22610, OPUNC03G24710, OPUNC03G13090,
OPUNC06G23040, OPUNC03G13360, OPUNC05G11280, OPUNC10G10590, OPUNC07G06280, OPUNC08G12520, OPUNC02G05110, OPUNC02G14800, OPUNC07G04070, OPUNC09G16980, OPUNC10G15620, OPUNC04G00400, OPUNC10G06910, OPUNC05G17380, OPUNC12G03820, OPUNC02G08320, OPUNC04G24480, OPUNC02G11330, OPUNC07G24460, OPUNC10G14840, OPUNC01G06570, OPUNC09G12320, OPUNC07G10040, OPUNC03G35400, OPUNC02G08820,
OPUNC07G05250, OPUNC04G07020, OPUNC01G26750, OPUNC01G14460, OPUNC11G00590, OPUNC06G02440, OPUNC06G19570, OPUNC03G11550, OPUNC11G13980, OPUNC08G08540, OPUNC04G11590, OPUNC11G10560, OPUNC08G00760, OPUNC05G05900, OPUNC12G10820, OPUNC08G18950, OPUNC04G14290, OPUNC11G01780, OPUNC08G14530, OPUNC06G21660, OPUNC01G30190, OPUNC09G04850, OPUNC05G13650, OPUNC06G10260, OPUNC02G33140,
EPlOPUG00000001752, OPUNC03G31510, OPUNC02G20350, OPUNC06G04440, OPUNC05G13660, OPUNC07G02420, OPUNC01G10400, OPUNC01G07440, OPUNC12G09970, OPUNC05G21010, OPUNC09G03770, EPlOPUG00000002181, OPUNC03G01960, OPUNC03G07010, OPUNC01G13240, OPUNC11G13530, OPUNC09G16920, OPUNC02G02550, OPUNC03G26240, OPUNC07G07240, EPlOPUG00000000496, OPUNC08G01620, OPUNC01G22530, OPUNC06G00710, OPUNC05G07570,
OPUNC12G17850, OPUNC01G01120, OPUNC03G19400, OPUNC01G38620, OPUNC02G32940, OPUNC03G20130, OPUNC01G07170, OPUNC05G08660, OPUNC11G04350, OPUNC08G17570, OPUNC10G15810, OPUNC01G03390, OPUNC08G17000, OPUNC03G05510, OPUNC05G24570, OPUNC07G20140, OPUNC08G08110, OPUNC04G20230, OPUNC08G05610, OPUNC05G03610, OPUNC06G02360, OPUNC04G05540, OPUNC08G19190, OPUNC11G04900, OPUNC07G22660,
OPUNC01G37080, OPUNC12G17910, OPUNC05G16060, EPlOPUG00000000386, OPUNC01G21230, OPUNC07G04760, OPUNC10G10740, OPUNC07G17430, OPUNC08G05880, OPUNC07G03110, OPUNC04G22470, OPUNC03G18240, OPUNC03G17840, OPUNC10G12700, EPlOPUG00000003109, OPUNC06G24270, OPUNC07G11470, OPUNC10G17410, OPUNC10G08530, OPUNC06G06080, OPUNC09G13190, OPUNC03G08170, OPUNC02G31970, OPUNC07G02000, OPUNC01G21990,
OPUNC08G00430, OPUNC02G29630, OPUNC07G12080, OPUNC08G00550, OPUNC08G01530, OPUNC01G38510, OPUNC07G23630, OPUNC08G04440, OPUNC12G18220, OPUNC07G03810, OPUNC07G12580, OPUNC06G16960, OPUNC09G00890, OPUNC08G13040, OPUNC06G00490, OPUNC11G06750, OPUNC07G24150, EPlOPUG00000003580, OPUNC09G17480, OPUNC08G13110, OPUNC01G29920, EPlOPUG00000004758, OPUNC07G25250, OPUNC12G07190, OPUNC09G12340,
OPUNC05G19070, OPUNC07G11930, OPUNC03G30940, EPlOPUG00000003877, OPUNC08G13520, OPUNC05G00320, OPUNC02G07160, OPUNC11G05280, OPUNC09G09110, OPUNC01G19390, OPUNC01G10410, OPUNC10G13130, EPlOPUG00000001321, OPUNC09G03540, OPUNC04G21300, OPUNC04G01560, OPUNC07G14010, OPUNC05G15300, OPUNC04G11650, OPUNC03G35460, OPUNC01G34660, OPUNC08G07820, OPUNC02G02230, OPUNC03G34570, OPUNC03G22720,
OPUNC10G11040, OPUNC07G03540, OPUNC06G11320, OPUNC04G25320, OPUNC02G32490, OPUNC01G07580, OPUNC06G10340, OPUNC01G35120, OPUNC10G10090, OPUNC04G26840, OPUNC05G14820, OPUNC10G08600, OPUNC07G21960, OPUNC05G15500, OPUNC10G03840, OPUNC10G09110, OPUNC02G19660, OPUNC07G20230, OPUNC12G10500, OPUNC03G27980, OPUNC01G28730, OPUNC05G17430, OPUNC05G20550, OPUNC02G25420, OPUNC09G08900,
OPUNC02G32480, OPUNC01G37330, OPUNC08G03860, OPUNC09G11300, OPUNC01G25310, OPUNC04G13690, OPUNC06G18730, OPUNC07G13020, OPUNC06G19140, OPUNC11G16770, OPUNC11G02210, OPUNC11G02040, OPUNC12G06830, OPUNC03G28050, OPUNC10G04050, OPUNC01G31200, OPUNC07G21740, OPUNC05G05210, OPUNC02G06570, OPUNC03G15000, OPUNC01G15820, OPUNC03G35750, OPUNC01G44220, OPUNC06G16690, OPUNC08G20310,
OPUNC04G16120, OPUNC03G31530, OPUNC02G23190, OPUNC01G33760, OPUNC10G11010, OPUNC12G12190, OPUNC06G18010, OPUNC06G09390, OPUNC04G23900, OPUNC04G18050, OPUNC03G31630, OPUNC12G04990, OPUNC05G23430, OPUNC03G21800, EPlOPUG00000003683, OPUNC04G20800, OPUNC05G21660, OPUNC05G00420, OPUNC09G15460, OPUNC01G19380, OPUNC02G07370, OPUNC11G08600, OPUNC02G04030, OPUNC12G14820, OPUNC09G14100,
OPUNC10G14470, OPUNC12G12140, OPUNC02G04180, OPUNC01G41760, OPUNC09G09030, OPUNC02G10200, OPUNC01G03470, OPUNC02G01530, OPUNC03G13590, OPUNC09G08950, OPUNC12G16570, OPUNC08G04670, OPUNC08G02500, OPUNC10G08780, OPUNC02G30200, EPlOPUG00000002162, OPUNC03G25880, OPUNC05G04920, OPUNC06G09710, OPUNC08G01360, OPUNC04G27600, OPUNC10G02320, OPUNC08G07170, OPUNC02G27400, OPUNC12G17100,
OPUNC07G21820, OPUNC12G09820, OPUNC01G02940, OPUNC08G18000, OPUNC05G08480, OPUNC07G16420, OPUNC05G11000, OPUNC12G13380, OPUNC02G06920, OPUNC09G17720, OPUNC02G04450, OPUNC03G27190, EPlOPUG00000003449, OPUNC02G08490, OPUNC06G03120, OPUNC01G10500, OPUNC04G00950, OPUNC11G02440, OPUNC07G09450, OPUNC07G21730, OPUNC02G18830, OPUNC05G01600, OPUNC08G06180, OPUNC01G32070, OPUNC11G04580,
OPUNC01G00780, OPUNC01G00450, OPUNC06G06310, OPUNC09G18470, OPUNC10G07830, OPUNC12G14800, OPUNC03G04230, OPUNC02G33100, OPUNC06G08880, OPUNC03G05270, OPUNC07G12870, OPUNC09G11060, OPUNC12G17130, OPUNC12G13000, OPUNC02G14480, OPUNC12G11530, OPUNC11G17690, OPUNC05G00090, OPUNC06G04850, OPUNC02G09640, OPUNC12G05210, OPUNC03G24930, OPUNC05G09680, OPUNC11G10010, OPUNC03G38560,
OPUNC08G05970, OPUNC11G12170, OPUNC08G00840, OPUNC06G21130, OPUNC09G05680, OPUNC07G03950, OPUNC07G18160, OPUNC10G03020, OPUNC05G15470, OPUNC03G36170, OPUNC02G28310, OPUNC08G03110, OPUNC01G13460, OPUNC05G02400, OPUNC08G16320, OPUNC01G30120, OPUNC02G32950, OPUNC02G28320, OPUNC07G24760, OPUNC10G11920, OPUNC05G20910, OPUNC09G11250, OPUNC08G19850, OPUNC11G14540, OPUNC01G23940,
OPUNC03G09550, OPUNC10G03650, OPUNC06G22370, OPUNC07G08020, OPUNC10G03170, OPUNC02G33030, OPUNC07G15840, OPUNC02G07580, OPUNC02G00710, EPlOPUG00000000656, OPUNC02G34560, OPUNC08G18640, OPUNC06G02340, OPUNC06G21400, OPUNC01G17470, OPUNC02G06120, EPlOPUG00000002130, OPUNC01G06540, OPUNC05G11150, EPlOPUG00000003270, OPUNC06G06090, OPUNC02G26810, OPUNC09G15050, OPUNC06G19650, OPUNC07G20210,
OPUNC11G03640, OPUNC02G20620, OPUNC07G01690, OPUNC02G00870, OPUNC06G03770, OPUNC12G08580, OPUNC02G20680, OPUNC03G16680, OPUNC04G09540, EPlOPUG00000003247, OPUNC05G19210, OPUNC10G07670, OPUNC03G10450, OPUNC10G09780, OPUNC09G15720, OPUNC03G22630, OPUNC04G27470, OPUNC01G05730, OPUNC12G14870, OPUNC01G33640, OPUNC05G24480, OPUNC05G23040, OPUNC03G35630, OPUNC03G37340, OPUNC07G16380,
OPUNC07G00280, OPUNC09G15250, OPUNC08G05220, OPUNC07G16270, OPUNC05G10770, OPUNC02G24970, OPUNC01G28980, OPUNC03G00790, OPUNC02G18700, OPUNC03G37970, OPUNC03G33850, OPUNC11G09630, OPUNC09G13310, OPUNC08G03080, OPUNC03G18970, OPUNC06G16940, OPUNC01G27390, OPUNC08G04740, OPUNC04G08720, OPUNC04G24570, OPUNC12G04810, OPUNC02G18850, OPUNC01G25530, OPUNC03G11130, OPUNC07G20330,
OPUNC11G02400, OPUNC08G16460, OPUNC01G38230, OPUNC08G11490, OPUNC01G17630, OPUNC07G11840, OPUNC07G04330, OPUNC07G07140, OPUNC02G14210, OPUNC01G31670, OPUNC09G13180, OPUNC04G12230, PU11, OPUNC12G17640, OPUNC09G09550, OPUNC10G00740, OPUNC09G16580, OPUNC02G31720, OPUNC07G01050, OPUNC01G11770, OPUNC12G02520, OPUNC04G00550, OPUNC09G00620, OPUNC05G12140, OPUNC04G17200,
OPUNC06G12420, OPUNC11G07490, OPUNC09G04300, OPUNC05G20730, OPUNC06G13380, OPUNC11G08070, OPUNC11G11640, OPUNC07G09930, OPUNC08G14340, OPUNC03G26040, OPUNC05G09500, OPUNC01G08950, OPUNC02G30810, OPUNC03G00370, OPUNC10G17070, OPUNC12G05820, OPUNC01G06950, OPUNC10G09210, OPUNC09G05130, OPUNC01G16740, OPUNC04G17570, OPUNC04G22400, OPUNC04G12720, OPUNC12G02170, OPUNC05G03740,
EPlOPUG00000002997, OPUNC12G02850, OPUNC03G11100, OPUNC01G33750, OPUNC01G44500, OPUNC02G03050, OPUNC11G11290, OPUNC06G10710, OPUNC03G02490, OPUNC04G16680, OPUNC06G00060, OPUNC04G10710, OPUNC06G15680, OPUNC11G19150, OPUNC05G05030, OPUNC06G24410, OPUNC08G16590, OPUNC05G15640, OPUNC09G02840, OPUNC02G17650, OPUNC11G10780, OPUNC09G12450, OPUNC04G14640, OPUNC06G24830, OPUNC02G08930,
OPUNC11G14100, OPUNC01G11620, OPUNC02G06110, OPUNC12G16200, OPUNC09G16320, OPUNC09G03070, OPUNC11G11610, OPUNC04G03630, OPUNC07G06760, OPUNC11G16670, EPlOPUG00000004663, OPUNC05G10130, OPUNC07G23620, OPUNC02G00320, OPUNC02G06820, OPUNC01G09020, OPUNC04G11370, OPUNC01G00520, EPlOPUG00000002549, EPlOPUG00000001717, OPUNC01G13410, OPUNC01G43690, OPUNC07G03180, OPUNC01G09460, OPUNC03G21270,
OPUNC05G06240, OPUNC06G00020, OPUNC03G23270, OPUNC01G41640, OPUNC01G27060, OPUNC05G05720, OPUNC02G15320, OPUNC07G19790, OPUNC02G14200, OPUNC08G00750, OPUNC09G10730, OPUNC07G08160, OPUNC04G22790, OPUNC09G09520, OPUNC02G21840, OPUNC10G13660, OPUNC09G10670, OPUNC10G16490, OPUNC08G19650, OPUNC01G21370, OPUNC07G20760, OPUNC03G28200, OPUNC09G17370, EPlOPUG00000001701, OPUNC09G11370,
OPUNC09G17110, OPUNC04G03650, OPUNC07G22680, OPUNC09G07580, OPUNC03G31180, OPUNC02G17410, OPUNC01G35780, OPUNC11G13510, OPUNC06G16430, OPUNC01G43350, OPUNC01G40520, OPUNC02G06950, OPUNC03G18010, OPUNC01G06000, OPUNC08G03160, OPUNC07G25490, OPUNC08G00040, OPUNC03G28830, OPUNC01G28460, OPUNC09G13850, OPUNC04G24830, OPUNC04G17790, OPUNC02G32880, OPUNC03G35790, OPUNC10G06780,
OPUNC10G08540, OPUNC12G13140, EPlOPUG00000002381, OPUNC12G00830, OPUNC04G11790, OPUNC01G03140, OPUNC10G15770, OPUNC06G12950, OPUNC01G08220, OPUNC02G26820, OPUNC03G38040, OPUNC05G11500, OPUNC05G15870, OPUNC01G19540, OPUNC08G01210, OPUNC03G13410, OPUNC05G12250, OPUNC10G15710, OPUNC03G12870, OPUNC02G18110, OPUNC01G42940, OPUNC04G11030, OPUNC04G06370, OPUNC05G16020, OPUNC07G24930,
OPUNC07G21660, OPUNC10G07870, OPUNC08G18670, OPUNC04G11340, OPUNC01G29540, OPUNC05G12930, OPUNC06G06910, OPUNC04G07700, OPUNC02G24230, OPUNC03G16560, OPUNC08G04600, OPUNC01G10760, OPUNC06G21620, OPUNC09G15550, OPUNC04G20630, OPUNC04G10070, OPUNC09G04220, OPUNC03G31760, OPUNC11G05800, OPUNC01G44040, OPUNC10G12230, OPUNC03G27540, OPUNC09G08530, OPUNC07G17910, OPUNC02G08660,
OPUNC04G04070, OPUNC08G00910, OPUNC02G25190, OPUNC08G02180, OP_Ba0089L24.17, OPUNC03G22620, OPUNC07G14410, OPUNC06G25600, OPUNC05G06260, OPUNC02G02250, OPUNC05G04890, OPUNC05G02260, OPUNC03G37820, OPUNC08G19640, EPlOPUG00000004405, OPUNC07G03930, OPUNC04G28350, OPUNC05G05970, OPUNC04G16000, OPUNC04G12330, OPUNC03G25090, OPUNC08G20270, EPlOPUG00000001607, OPUNC07G18460, OPUNC06G12110,
OPUNC04G27830, OPUNC03G21710, OPUNC03G30630, OPUNC01G09880, OPUNC07G08250, OPUNC07G11600, OPUNC02G24540, OPUNC10G07850, OPUNC02G28940, EPlOPUG00000004423, OPUNC11G13940, OPUNC07G25040, OPUNC08G03530, OPUNC04G11830, OPUNC02G02840, OPUNC07G06960, OPUNC10G17850, OPUNC03G30910, OPUNC12G15210, OPUNC10G07220, OPUNC11G01700, OPUNC04G12570, OPUNC03G29010, OPUNC11G19420, OPUNC07G16050,
OPUNC10G11400, OPUNC03G04560, OPUNC08G07070, OPUNC01G40190, OPUNC05G11710, OPUNC02G32700, EPlOPUG00000002602, OPUNC01G32460, OPUNC10G09150, OPUNC02G00010, OPUNC08G06060, OPUNC05G18670, OPUNC02G33350, OPUNC08G15210, OPUNC01G19030, OPUNC12G09000, OPUNC09G02890, OPUNC12G03700, OPUNC01G11830, OPUNC04G14350, OPUNC05G12990, OPUNC10G09640, OPUNC05G23170, OPUNC09G13070, OPUNC04G03070,
OPUNC02G00950, OPUNC07G25740, OPUNC01G10220, OPUNC10G08950, OPUNC09G12050, OPUNC07G19890, OPUNC11G15380, OPUNC04G12740, OPUNC08G10310, OPUNC03G13840, OPUNC12G12180, OPUNC03G05970, OPUNC02G27520, OPUNC04G00830, OPUNC08G03070, OPUNC01G31170, OPUNC01G40400, OPUNC09G10510, OPUNC01G22970, OPUNC07G07270, OPUNC10G05270, OPUNC07G03980, OPUNC06G12790, OPUNC05G17350, OPUNC03G37400,
OPUNC05G08910, OPUNC02G02030, OPUNC03G38350, OPUNC12G16550, OPUNC09G17240, RBCS, OPUNC01G07790, OPUNC10G12270, EPlOPUG00000003236, OPUNC03G22210, OPUNC07G22190, OPUNC02G15140, OPUNC01G39550, OPUNC08G16030, OPUNC04G17500, OPUNC08G04410, OPUNC02G12340, OPUNC08G04090, OPUNC08G13950, OPUNC07G20590, OPUNC05G04880, OPUNC01G04600, OPUNC01G16440, OPUNC06G19740, OPUNC11G13010,
OPUNC08G17420, OPUNC11G13660, OPUNC04G03740, OPUNC02G30410, OPUNC09G06360, OPUNC02G16480, OPUNC10G16660, OPUNC10G11150, EPlOPUG00000000067, OPUNC05G02060, OPUNC06G07680, OPUNC03G06060, OPUNC06G19070, OPUNC02G09300, OPUNC06G05090, OPUNC04G14170, OPUNC09G17210, OPUNC06G19710, OPUNC02G00860, OPUNC11G03020, OPUNC02G21250, OPUNC01G12470, OPUNC08G02370, OPUNC05G24650, OPUNC11G00820,
OPUNC04G24790, OPUNC11G14410, OPUNC11G02910, OPUNC03G02020, OPUNC03G34210, OPUNC10G15640, OPUNC07G21920, OPUNC01G35070, OPUNC05G03020, OPUNC04G09370, OPUNC02G31460, OPUNC02G09240, OPUNC03G12130, OPUNC05G23560, OPUNC01G23250, OPUNC06G22080, OPUNC04G23930, OPUNC01G09800, OPUNC03G14380, OPUNC08G13560, OPUNC01G29310, OPUNC10G10680, OPUNC01G16130, OPUNC03G11060, OPUNC11G17610,
OPUNC03G18850, OPUNC05G16250, OPUNC08G10350, OPUNC11G08160, OPUNC03G19870, OPUNC11G01980, OPUNC01G10490, OPUNC11G14840, OPUNC11G15610, OPUNC08G15700, OPUNC05G00570, OPUNC09G14000, OPUNC09G07220, OPUNC12G08740, OPUNC01G38560, OPUNC08G07360, OPUNC03G37760, OPUNC05G23060, OPUNC01G02650, OPUNC05G04710, OPUNC08G12250, OPUNC05G17630, OPUNC02G03850, OPUNC03G24980, OPUNC03G26530
